One subsystem of KBase model GCF_000970325.1, a genome-scale metabolic model of Methanococcoides methylutens MM1: 18 reactions.
The model file names no subsystems; reactions are grouped by the subsystem or pathway that their identifiers have in BiGG, VMH, KEGG or MetaCyc, so a group may be only a fragment of its pathway.

1. (R)-3-Hydroxytetradecanoly-[acyl-carrier-protein]:UDP-N-acetyl-glucosamine 3-O-(3-hydroxytetradecanoyl)transferase, EC 2.3.1.129
   UDP-N-acetylglucosamine + H+ + HMA -> UDP-3-O-(beta-hydroxymyristoyl)-N-acetylglucosamine + ACP  (cytosol)
   KEGG R04567

2. UDP-3-O-[(3R)-3-hydroxymyristoyl]-N-acetylglucosamine amidohydrolase, EC 3.5.1.108
   H2O + UDP-3-O-(beta-hydroxymyristoyl)-N-acetylglucosamine -> Acetate + UDP-3-O-(beta-hydroxymyristoyl)-D-glucosamine  (cytosol)
   KEGG R04587

3. (3R)-3-hydroxymyristoyl-[acyl-carrier protein]:UDP-3-O-[(3R)-3-hydroxymyristoyl]-alpha-D-glucosamine N-acetyltransferase, EC 2.3.1.191
   UDP-3-O-(beta-hydroxymyristoyl)-D-glucosamine + HMA -> UDP-2,3-bis(3-hydroxytetradecanoyl)glucosamine + ACP  (cytosol)
   KEGG R04550

4. UDP-2,3-bis[(3R)-3-hydroxymyristoyl]-alpha-D-glucosamine 2,3-bis[(3R)-3-hydroxymyristoyl]-beta-D-glucosaminyl 1-phosphate phosphohydrolase, EC 3.6.1.54
   H2O + UDP-2,3-bis(3-hydroxytetradecanoyl)glucosamine -> 2 H+ + UMP + Lipid X  (cytosol)
   KEGG R04549

5. UDP-2,3-bis(3-hydroxytetradecanoyl)glucosamine:2,3-bis-(3-hydroxytetradecanoyl)-alpha-D-glucosaminyl-1-phosphate 2,3-bis(3-hydroxytetradecanoyl)-glucosaminyltransferase, EC 2.4.1.182
   UDP-2,3-bis(3-hydroxytetradecanoyl)glucosamine + Lipid X -> UDP + Lipid A disaccharide  (cytosol)
   KEGG R04606

6. ATP:2,3,2',3'-tetrakis(3-hydroxytetradecanoyl)-D-glucosaminyl-beta-D-1,6-glucosaminyl-alpha-phosphate 4-O'-phosphotransferase, EC 2.7.1.130
   ATP + Lipid A disaccharide -> ADP + H+ + Lipid IV(A)  (cytosol)
   KEGG R04657

7. CMP-3-deoxy-D-manno-oct-2-ulosonate:lipid IVA 3-deoxy-D-manno-oct-2-ulosonate transferase, EC 2.4.99.12
   CMP-KDO + Lipid IV(A) -> CMP + H+ + KDO-lipid IV(A)  (cytosol)
   KEGG R04658

8. CMP-3-deoxy-D-manno-oct-2-ulosonate:(KDO)-lipid IVA 3-deoxy-D-manno-oct-2-ulosonate transferase, EC 2.4.99.13
   CMP-KDO + KDO-lipid IV(A) -> CMP + H+ + kdo2-lipid iva  (cytosol)
   KEGG R06285

9. Endotoxin Synthesis (lauroyl transferase), EC 2.3.1.-, 2.3.1.241
   kdo2-lipid iva + Dodecanoyl-ACP -> Lauroyl-KDO2-lipid IV(A) + ACP  (cytosol)
   KEGG R05146

10. Endotoxin Synthesis (myristoyl transferase), EC 2.3.1.-
   Lauroyl-KDO2-lipid IV(A) + Myristoyl-ACP -> kdo2-lipid a + ACP  (cytosol)
   KEGG R05075

11. D-glycero-beta-D-manno-heptose-7-phosphate aldose-ketose-isomerase, EC 5.3.1.28
   Sedoheptulose7-phosphate -> D-Glycero-D-manno-heptose7-phosphate  (cytosol)
   KEGG R09768

12. ATP:D-glycero-beta-D-manno-heptose 7-phosphate 1-phosphotransferase, EC 2.7.1.167
   ATP + D-Glycero-D-manno-heptose7-phosphate -> ADP + H+ + D-Glycero-D-manno-heptose1-7-bisphosphate  (cytosol)
   KEGG R05646

13. D-glycero-beta-D-manno-heptose 1,7-bisphosphate 7-phosphohydrolase, EC 3.1.3.82
   H2O + D-Glycero-D-manno-heptose1-7-bisphosphate -> Phosphate + D-Glycero-D-manno-heptose1-phosphate  (cytosol)
   KEGG R05647

14. ATP:D-glycero-beta-D-manno-heptose 1-phosphate adenylyltransferase, EC 2.7.7.70
   ATP + D-Glycero-D-manno-heptose1-phosphate -> PPi + ADP-D-glycero-D-manno-heptose  (cytosol)
   KEGG R05644

15. ADP-D-glycero-D-manno-heptose 6-epimerase, EC 5.1.3.20
   ADP-D-glycero-D-manno-heptose -> ADP-L-glycero-D-manno-heptose  (cytosol)
   KEGG R05176

16. phosphoenolpyruvate:D-arabinose-5-phosphate C-(1-carboxyvinyl)transferase (phosphate-hydrolysing, 2-carboxy-2-oxoethyl-forming), EC 2.5.1.55, 4.1.2.16
   H2O + Phosphoenolpyruvate + D-Arabinose5-phosphate -> Phosphate + 3-Deoxy-D-manno-octulosonate8-phosphate  (cytosol)
   KEGG R03254

17. 3-Deoxy-D-manno-octulosonate-8-phosphate 8-phosphohydrolase, EC 3.1.3.45
   H2O + 3-Deoxy-D-manno-octulosonate8-phosphate -> Phosphate + KDO  (cytosol)
   KEGG R03350

18. CTP:3-deoxy-D-manno-octulosonate cytidylyltransferase, EC 2.7.7.38
   CTP + KDO -> PPi + H+ + CMP-KDO  (cytosol)
   KEGG R03351

Subsystem: Lipopolysaccharide biosynthesis